Tetrahydrofolate biosynthesis in Spiroplasma sabaudiense Ar-1343

Class: Cofactor biosynthesis. Proteins placed by automatic annotation (unreviewed entries).

Sub-pathway: 5,6,7,8-tetrahydrofolate from 7,8-dihydrofolate
Step 1 of 1: dihydrofolate reductase (EC 1.5.1.3). Genes: dfrA (SSABA_v1c05860, W6AAW1)
  (6S)-5,6,7,8-tetrahydrofolate + NADP(+) = 7,8-dihydrofolate + NADPH + H(+) [RHEA:15009]
